Organism: Candidatus Rhodoluna planktonica. Proteins placed by automatic annotation (unreviewed entries).

Sub-pathway: L-serine from 3-phospho-D-glycerate
Step 1 of 3: phosphoglycerate dehydrogenase (EC 1.1.1.95); 2-oxoglutarate reductase (EC 1.1.1.399). Genes: A4Z71_05145 (A0A1D9DZU1)
  (2R)-3-phosphoglycerate + NAD(+) = 3-phosphooxypyruvate + NADH + H(+) [RHEA:12641]
  (R)-2-hydroxyglutarate + NAD(+) = 2-oxoglutarate + NADH + H(+) [RHEA:49612]
Step 2 of 3: phosphoserine transaminase (EC 2.6.1.52). Genes: A4Z71_01700 (A0A1D9DY61)
  O-phospho-L-serine + 2-oxoglutarate = 3-phosphooxypyruvate + L-glutamate [RHEA:14329]
  4-(phosphooxy)-L-threonine + 2-oxoglutarate = (R)-3-hydroxy-2-oxo-4-phosphooxybutanoate + L-glutamate [RHEA:16573]
Step 3 of 3: phosphoserine phosphatase (EC 3.1.3.3). Genes: A4Z71_03870 (A0A1D9DZ83)
  O-phospho-D-serine + H2O = D-serine + phosphate [RHEA:24873]
  O-phospho-L-serine + H2O = L-serine + phosphate [RHEA:21208]

Pathway: L-serine biosynthesis (amino-acid biosynthesis) in Candidatus Rhodoluna planktonica.
